# Biotin metabolism - Thiopseudomonas alkaliphila
KEGG pathway pbb00780
Organism: Thiopseudomonas alkaliphila (Prokaryotes > Bacteria > other Gammaproteobacteria > Thiopseudomonas)
Derived from the reference map by orthology, which does not show that the pathway is active here.
Class: Metabolism > Metabolism of cofactors and vitamins

## Pimeloyl-ACP biosynthesis, BioC-BioH pathway, malonyl-ACP => pimeloyl-ACP (module M00572, complete in this genome)
1. Malonyl-[acyl-carrier protein] => Malonyl-[acp] methyl ester. S-Adenosyl-L-methionine + Malonyl-[acyl-carrier protein] <=> S-Adenosyl-L-homocysteine + Malonyl-[acp] methyl ester (R09543, EC 2.1.1.197). Catalysed by malonyl-CoA O-methyltransferase: AKN87_08185.
2. Malonyl-[acp] methyl ester => 3-Ketoglutaryl-[acp] methyl ester. Malonyl-[acp] methyl ester + Malonyl-[acyl-carrier protein] <=> 3-Ketoglutaryl-[acp] methyl ester + CO2 + Acyl-carrier protein (R10115, EC 2.3.1.179, 2.3.1.41). Catalysed by 3-oxoacyl-[acyl-carrier-protein] synthase I: AKN87_03245; 3-oxoacyl-[acyl-carrier-protein] synthase II: AKN87_00705.
3. 3-Ketoglutaryl-[acp] methyl ester => 3-Hydroxyglutaryl-[acp] methyl ester. 3-Ketoglutaryl-[acp] methyl ester + NADPH + H+ <=> 3-Hydroxyglutaryl-[acp] methyl ester + NADP+ (R10116, EC 1.1.1.100). Catalysed by 3-oxoacyl-[acyl-carrier protein] reductase: fabG (AKN87_00695), AKN87_10680, fabG (AKN87_06255).
4. 3-Hydroxyglutaryl-[acp] methyl ester => Enoylglutaryl-[acp] methyl ester. 3-Hydroxyglutaryl-[acp] methyl ester <=> Enoylglutaryl-[acp] methyl ester + H2O (R10117, EC 4.2.1.59). Catalysed by 3-hydroxyacyl-[acyl-carrier-protein] dehydratase: AKN87_04010.
5. Enoylglutaryl-[acp] methyl ester => Glutaryl-[acp] methyl ester. Enoylglutaryl-[acp] methyl ester + NADPH + H+ <=> Glutaryl-[acp] methyl ester + NADP+ (R10118, EC 1.3.1.10). Catalysed by enoyl-[acyl-carrier protein] reductase I: AKN87_05175.
6. Glutaryl-[acp] methyl ester => 3-Ketopimeloyl-[acp] methyl ester. Glutaryl-[acp] methyl ester + Malonyl-[acyl-carrier protein] <=> 3-Ketopimeloyl-[acp] methyl ester + CO2 + Acyl-carrier protein (R10119, EC 2.3.1.179, 2.3.1.41). Catalysed by 3-oxoacyl-[acyl-carrier-protein] synthase I: AKN87_03245; 3-oxoacyl-[acyl-carrier-protein] synthase II: AKN87_00705.
7. 3-Ketopimeloyl-[acp] methyl ester => 3-Hydroxypimeloyl-[acp] methyl ester. 3-Ketopimeloyl-[acp] methyl ester + NADPH + H+ <=> 3-Hydroxypimeloyl-[acp] methyl ester + NADP+ (R10120, EC 1.1.1.100). Catalysed by 3-oxoacyl-[acyl-carrier protein] reductase: fabG, AKN87_10680.
8. 3-Hydroxypimeloyl-[acp] methyl ester => Enoylpimeloyl-[acp] methyl ester. 3-Hydroxypimeloyl-[acp] methyl ester <=> Enoylpimeloyl-[acp] methyl ester + H2O (R10121, EC 4.2.1.59). Catalysed by 3-hydroxyacyl-[acyl-carrier-protein] dehydratase: AKN87_04010.
9. Enoylpimeloyl-[acp] methyl ester => Pimeloyl-[acyl-carrier protein] methyl ester. Enoylpimeloyl-[acp] methyl ester + NADPH + H+ <=> Pimeloyl-[acyl-carrier protein] methyl ester + NADP+ (R10122, EC 1.3.1.10). Catalysed by enoyl-[acyl-carrier protein] reductase I: AKN87_05175.
10. Pimeloyl-[acyl-carrier protein] methyl ester => Pimeloyl-[acyl-carrier protein]. Pimeloyl-[acyl-carrier protein] methyl ester + H2O <=> Pimeloyl-[acyl-carrier protein] + Methanol (R09725, EC 3.1.1.85). Catalysed by pimeloyl-[acyl-carrier protein] methyl ester esterase: AKN87_08180.

## Biotin biosynthesis, pimeloyl-ACP/CoA => biotin (module M00123, complete in this genome)
1. Pimeloyl-[acyl-carrier protein] => 8-Amino-7-oxononanoate. Pimeloyl-[acyl-carrier protein] + L-Alanine <=> 8-Amino-7-oxononanoate + Acyl-carrier protein + CO2 (R10124, EC 2.3.1.47). Catalysed by 8-amino-7-oxononanoate synthase: AKN87_08175.
2. New starting compound: Pimeloyl-CoA => 8-Amino-7-oxononanoate. Pimeloyl-CoA + L-Alanine <=> 8-Amino-7-oxononanoate + CoA + CO2 (R03210, EC 2.3.1.47). Catalysed by 8-amino-7-oxononanoate synthase: AKN87_08175.
3. 8-Amino-7-oxononanoate => 7,8-Diaminononanoate. S-Adenosyl-L-methionine + 8-Amino-7-oxononanoate <=> S-Adenosyl-4-methylthio-2-oxobutanoate + 7,8-Diaminononanoate (R03231, EC 2.6.1.62). Catalysed by adenosylmethionine---8-amino-7-oxononanoate aminotransferase: AKN87_08405.
4. 7,8-Diaminononanoate => Dethiobiotin. ATP + 7,8-Diaminononanoate + CO2 <=> ADP + Orthophosphate + Dethiobiotin (R03182, EC 6.3.3.3). Catalysed by dethiobiotin synthetase: AKN87_08190.
5. Dethiobiotin => Biotin. Dethiobiotin + Sulfur donor + 2 S-Adenosyl-L-methionine + 2 e- + 2 H+ <=> Biotin + 2 L-Methionine + 2 5'-Deoxyadenosine (R01078, EC 2.8.1.6). Catalysed by biotin synthase: AKN87_08170.

## Further reactions
8-Amino-7-(carboxyamino)nonanoate => Dethiobiotin. 8-Amino-7-(carboxyamino)nonanoate + ATP <=> Dethiobiotin + ADP + Orthophosphate (R12934, EC 6.3.3.3). Catalysed by dethiobiotin synthetase: AKN87_08190.
Biotin => Biotinyl-5'-AMP. ATP + Biotin <=> Diphosphate + Biotinyl-5'-AMP (R01074, EC 6.3.4.15). Catalysed by BirA family transcriptional regulator, biotin operon repressor / biotin---[acetyl-CoA-carboxylase] ligase: AKN87_09900.
Biotinyl-5'-AMP => Holo-[carboxylase]. Biotinyl-5'-AMP + Apo-[carboxylase] <=> AMP + Holo-[carboxylase] (R05145, EC 6.3.4.15). Catalysed by BirA family transcriptional regulator, biotin operon repressor / biotin---[acetyl-CoA-carboxylase] ligase: AKN87_09900.

## Modules complete in this genome
Biotin biosynthesis, pimeloyl-ACP/CoA => biotin (M00123)
Pimeloyl-ACP biosynthesis, BioC-BioH pathway, malonyl-ACP => pimeloyl-ACP (M00572)
